Menaquinone biosynthesis in Vibrio astriarenae

Class: Quinol/quinone metabolism. Proteins placed by automatic annotation (unreviewed entries).

Sub-pathway: menaquinol from 1,4-dihydroxy-2-naphthoate
Step 1 of 2: 1,4-dihydroxy-2-naphthoate polyprenyltransferase (EC 2.5.1.74). Genes: menA (GT360_13235, A0A7Z2T4X4)
  an all-trans-polyprenyl diphosphate + 1,4-dihydroxy-2-naphthoate + H(+) = a 2-demethylmenaquinol + CO2 + diphosphate [RHEA:26478]
Step 2 of 2: demethylmenaquinone methyltransferase (EC 2.1.1.163); 2-methoxy-6-polyprenyl-1,4-benzoquinol methylase (EC 2.1.1.201). Genes: ubiE (GT360_14385, A0A7Z2T5F3)
  a 2-demethylmenaquinol + S-adenosyl-L-methionine = a menaquinol + S-adenosyl-L-homocysteine + H(+) [RHEA:42640]
  a 2-methoxy-6-(all-trans-polyprenyl)benzene-1,4-diol + S-adenosyl-L-methionine = a 5-methoxy-2-methyl-3-(all-trans-polyprenyl)benzene-1,4-diol + S-adenosyl-L-homocysteine + H(+) [RHEA:28286]

Not placed at a step:
Member: o-succinylbenzoate synthase (EC 4.2.1.113). Genes: menC (GT360_04895, A0A7Z2T203)
  (1R,6R)-6-hydroxy-2-succinyl-cyclohexa-2,4-diene-1-carboxylate = 2-succinylbenzoate + H2O [RHEA:10196]
Member: isochorismate synthase (EC 5.4.4.2). Genes: menF (GT360_04875, A0A7Z2T1Y2)
  chorismate = isochorismate [RHEA:18985]
Member: 2-succinyl-5-enolpyruvyl-6-hydroxy-3-cyclohexene-1-carboxylic-acid synthase (EC 2.2.1.9). Genes: menD (GT360_04880, A0A7Z2T271)
  isochorismate + 2-oxoglutarate + H(+) = 5-enolpyruvoyl-6-hydroxy-2-succinyl-cyclohex-3-ene-1-carboxylate + CO2 [RHEA:25593]
Member: 2-succinyl-6-hydroxy-2,4-cyclohexadiene-1-carboxylate synthase (EC 4.2.99.20). Genes: menH (GT360_04885, A0A7Z2T255)
  5-enolpyruvoyl-6-hydroxy-2-succinyl-cyclohex-3-ene-1-carboxylate = (1R,6R)-6-hydroxy-2-succinyl-cyclohexa-2,4-diene-1-carboxylate + pyruvate [RHEA:25597]
Member: 1,4-dihydroxy-2-naphthoyl-CoA synthase (EC 4.1.3.36). Genes: menB (GT360_04890, A0A7Z2T260)
  2-succinylbenzoyl-CoA + H(+) = 1,4-dihydroxy-2-naphthoyl-CoA + H2O [RHEA:26562]
